Organism: Anoxybacillus ayderensis. Proteins placed by automatic annotation (unreviewed entries).

Sub-pathway: 7,8-diaminononanoate from 8-amino-7-oxononanoate (SAM route)
Step 1 of 1: adenosylmethionine--8-amino-7-oxononanoate transaminase (EC 2.6.1.62). Genes: bioA (JV16_01951, A0A0D0GYG3)
  (8S)-8-amino-7-oxononanoate + S-adenosyl-L-methionine = S-adenosyl-4-methylsulfanyl-2-oxobutanoate + (7R,8S)-7,8-diammoniononanoate [RHEA:16861]

Sub-pathway: biotin from 7,8-diaminononanoate
Step 1 of 2: dethiobiotin synthase (EC 6.3.3.3). Genes: bioD (JV16_01950, A0A0D0G686)
  (7R,8S)-7,8-diammoniononanoate + CO2 + ATP = (4R,5S)-dethiobiotin + ADP + phosphate + 3 H(+) [RHEA:15805]
  (7R,8S)-8-amino-7-(carboxyamino)nonanoate + ATP = (4R,5S)-dethiobiotin + ADP + phosphate + H(+) [RHEA:63684]
Step 2 of 2: biotin synthase (EC 2.8.1.6). Genes: bioB (JV16_02771, A0A0D0GWD8)
  (4R,5S)-dethiobiotin + (sulfur carrier)-SH + 2 reduced [2Fe-2S]-[ferredoxin] + 2 S-adenosyl-L-methionine = (sulfur carrier)-H + biotin + 2 5'-deoxyadenosine + 2 L-methionine + 2 oxidized [2Fe-2S]-[ferredoxin] [RHEA:22060]

Not placed at a step:
Member: malonyl-[acyl-carrier protein] O-methyltransferase (EC 2.1.1.197). Genes: bioC (JV16_01880, A0A0D0HSY2)
  malonyl-[ACP] + S-adenosyl-L-methionine = malonyl-[ACP] methyl ester + S-adenosyl-L-homocysteine [RHEA:17105]
Member: 8-amino-7-oxononanoate synthase (EC 2.3.1.47). Genes: JV16_01882 (A0A0D0G6H9)
  6-carboxyhexanoyl-[ACP] + L-alanine + H(+) = (8S)-8-amino-7-oxononanoate + holo-[ACP] + CO2 [RHEA:42288]

Pathway: biotin biosynthesis (cofactor biosynthesis) in Anoxybacillus ayderensis.
